Gluconeogenesis in Vibrio nigripulchritudo

Class: Carbohydrate biosynthesis. Proteins placed by automatic annotation (unreviewed entries).

Member: pyruvate, water dikinase (EC 2.7.9.2). Genes: ppsA (VIBNI_B0757, U4K5F1)
  pyruvate + ATP + H2O = phosphoenolpyruvate + AMP + phosphate + 2 H(+) [RHEA:11364]
Member: glucose-6-phosphate isomerase (EC 5.3.1.9). Genes: pgi (VIBNI_A3540, U4K2K6)
  alpha-D-glucose 6-phosphate = beta-D-fructose 6-phosphate [RHEA:11816]
Member: triose-phosphate isomerase (EC 5.3.1.1). Genes: tpiA (VIBNI_A3617, U4KA22)
  D-glyceraldehyde 3-phosphate = dihydroxyacetone phosphate [RHEA:18585]
Member: phosphoenolpyruvate carboxykinase (ATP) (EC 4.1.1.49). Genes: pck (VIBNI_A3383, U4KFD5)
  oxaloacetate + ATP = phosphoenolpyruvate + ADP + CO2 [RHEA:18617]
